Pathway: Mycolic acid biosynthesis - Terrisporobacter petrolearius
KEGG pathway tpet00074
Organism: Terrisporobacter petrolearius (Prokaryotes > Bacteria > Clostridia > Terrisporobacter)
Projected from a reference pathway through KEGG orthologs, so not all of it need apply to this organism.
Class: Metabolism > Lipid metabolism

Mycolic acids are alpha-alkyl, beta-hydroxy long-chain fatty acids, which are essential components of the cell walls of mycobacteria and related bacteria such as Nocardia and Rhodococcus. The structures of mycolic acids are composed of a meromycolic chain and an alpha-branch. Functional groups and carbon chain lengths vary depending on the genus, species and strain levels of bacteria. Corynebacteria also synthesize mycolic acids, called corynomycolic acids, which are shorter and less modified than mycobacterial mycolic acids. In mycobacteria, the biosynthetic pathway starts with de novo synthesis and elongation of fatty acids by FAS I and FAS II, respectively. FAS II products undergo further elongation, desaturation and modification to produce meromycolic acids, while carboxylation of very-long-chain acyl-CoA further elongated by FAS I yields carboxyacyl-CoA (alpha-branch). Mycolic beta-ketoester formed by condensation of the activated meromycolic chain and the carboxylated acyl chain, upon reduction, leads to the mature mycolate, TMM (trehalose monomycolate). Mycolyltransferase (Ag85) then catalyzes the transfer of a mycolate from TMM to the cell wall arabinogalactan and to other TMMs to form mAGP and TDM (trehalose dimycolate), respectively.

Reactions
* Malonyl-CoA + Acyl-carrier protein => Malonyl-[acyl-carrier protein]. Malonyl-CoA + Acyl-carrier protein <=> CoA + Malonyl-[acyl-carrier protein] (R01626, EC 2.3.1.39). Catalysed by [acyl-carrier-protein] S-malonyltransferase: fabD (TPHSE_05550).
